UDP-N-acetyl-alpha-D-glucosamine biosynthesis in Vibrio toranzoniae

Class: Nucleotide-sugar biosynthesis. Proteins placed by automatic annotation (unreviewed entries).

Sub-pathway: UDP-N-acetyl-alpha-D-glucosamine from N-acetyl-alpha-D-glucosamine 1-phosphate
Step 1 of 1: UDP-N-acetylglucosamine diphosphorylase (EC 2.7.7.23); glucosamine-1-phosphate N-acetyltransferase (EC 2.3.1.157). Genes: glmU (APQ14_13375, A0A120DFX3)
  N-acetyl-alpha-D-glucosamine 1-phosphate + UTP + H(+) = UDP-N-acetyl-alpha-D-glucosamine + diphosphate [RHEA:13509]
  alpha-D-glucosamine 1-phosphate + acetyl-CoA = N-acetyl-alpha-D-glucosamine 1-phosphate + CoA + H(+) [RHEA:13725]
